Pyrimidine catabolism in Intestinimonas butyriciproducens ERR1022450
Subsystem of AGORA2 Intestinimonas butyriciproducens ERR1022450, a genome-scale metabolic model of Intestinimonas butyriciproducens ERR1022450, version 2.01. It holds 13 reactions and 10 genes.
Reactions are grouped by the subsystem they have in other AGORA2 strains.

1. DCMP Deaminase, EC 3.5.4.12
   dCMP + H2O + H+ <-> dUMP + Ammonium  (cytoplasm)
   Genes: ERR1022450.contigs.RAST.CDS.2359

2. 5-Nucleotidase (dUMP), EC 3.1.3.5, 3.1.3.89
   dUMP + H2O -> Deoxyuridine + phosphate  (cytoplasm)
   Genes: ERR1022450.contigs.RAST.CDS.977 or ERR1022450.contigs.RAST.CDS.978 or ERR1022450.contigs.RAST.CDS.3288

3. Dihydropyrimidinase (5, 6-Dihydrouracil), EC 3.5.2.2
   5,6-dihydrouracil + H2O -> N-carbamoyl-beta-alaninate + H+  (cytoplasm)
   Genes: ERR1022450.contigs.RAST.CDS.2024

4. Dihydropyrimidinase (Dihydrothymine), EC 3.5.2.2
   5,6-dihydrothymine + H2O -> 3-Ureidoisobutyrate + H+  (cytoplasm)
   Genes: ERR1022450.contigs.RAST.CDS.2024

5. DUTP Diphosphatase, EC 3.6.1.-, 3.6.1.23, 3.6.1.9
   dUTP + H2O -> dUMP + H+ + Diphosphate  (cytoplasm)
   Genes: ERR1022450.contigs.RAST.CDS.2203

6. 5-Nucleotidase (dCMP), EC 3.1.3.5, 3.1.3.89
   dCMP + H2O -> Deoxycytidine + phosphate  (cytoplasm)
   Genes: ERR1022450.contigs.RAST.CDS.3288 or ERR1022450.contigs.RAST.CDS.978 or ERR1022450.contigs.RAST.CDS.977

7. Deoxycytidine Deaminase, EC 3.5.4.5
   Deoxycytidine + H2O + H+ -> Deoxyuridine + Ammonium  (cytoplasm)
   Genes: ERR1022450.contigs.RAST.CDS.3178

8. 5-Nucleotidase (CMP), EC 3.1.3.5, 3.1.3.91
   CMP + H2O -> Cytidine + phosphate  (cytoplasm)
   Genes: ERR1022450.contigs.RAST.CDS.977 or ERR1022450.contigs.RAST.CDS.978 or ERR1022450.contigs.RAST.CDS.3288

9. Cytidine Deaminase, EC 3.5.4.5
   Cytidine + H2O + H+ -> Ammonium + Uridine  (cytoplasm)
   Genes: ERR1022450.contigs.RAST.CDS.3178

10. Pyrimidine-Nucleoside Phosphorylase (Uracil), EC 2.4.2.2, 2.4.2.3
   phosphate + Uridine <-> alpha-D-Ribose 1-phosphate + uracil  (cytoplasm)
   Genes: ERR1022450.contigs.RAST.CDS.3695 or ERR1022450.contigs.RAST.CDS.2196

11. 5-Nucleotidase (dTMP), EC 3.1.3.35, 3.1.3.5, 3.1.3.89
   dTMP + H2O -> phosphate + Thymidine  (cytoplasm)
   Genes: ERR1022450.contigs.RAST.CDS.978 or ERR1022450.contigs.RAST.CDS.3288 or ERR1022450.contigs.RAST.CDS.977

12. P1,P4-Bis(5-nucleosyl)-tetraphosphate nucleotidohydrolase, EC 3.6.1.17
   H2O + P1,P4-Bis(5-uridyl) tetraphosphate; UppppU <-> 2 H+ + UMP + UTP  (cytoplasm)
   Genes: ERR1022450.contigs.RAST.CDS.417

13. 5-Nucleotidase (UMP), EC 3.1.3.5
   H2O + UMP -> phosphate + Uridine  (cytoplasm)
   Genes: ERR1022450.contigs.RAST.CDS.978 or ERR1022450.contigs.RAST.CDS.3288 or ERR1022450.contigs.RAST.CDS.977